L-serine biosynthesis in Corethrella appendiculata

Class: Amino-acid biosynthesis. Proteins placed by automatic annotation (unreviewed entries).

Sub-pathway: L-serine from 3-phospho-D-glycerate
Step 2 of 3: phosphoserine transaminase (EC 2.6.1.52). Genes: U5EWV5
  O-phospho-L-serine + 2-oxoglutarate = 3-phosphooxypyruvate + L-glutamate [RHEA:14329]
  4-(phosphooxy)-L-threonine + 2-oxoglutarate = (R)-3-hydroxy-2-oxo-4-phosphooxybutanoate + L-glutamate [RHEA:16573]

Not placed at a step:
Other members. Genes: U5ESX0
